Organism: Peribacillus simplex. Proteins placed by automatic annotation (unreviewed entries).

Sub-pathway: sulfite from sulfate
Step 1 of 3: sulfate adenylyltransferase (EC 2.7.7.4). Genes: sat (AS888_22535, A0A109MWL5), sat (AS888_11880, A0A120GR88)
  sulfate + ATP + H(+) = adenosine 5'-phosphosulfate + diphosphate [RHEA:18133]
Step 2 of 3: adenylyl-sulfate kinase (EC 2.7.1.25). Genes: cysC (AS888_22530, A0A109MWV8), cysC (AS888_11885, A0A120GR87)
  adenosine 5'-phosphosulfate + ATP = 3'-phosphoadenylyl sulfate + ADP + H(+) [RHEA:24152]

Sub-pathway: hydrogen sulfide from sulfite (NADPH route)
Step 1 of 1: assimilatory sulfite reductase (NADPH) (EC 1.8.1.2). Genes: cysI (AS888_16025, A0A109N0A4)
  hydrogen sulfide + 3 NADP(+) + 3 H2O = sulfite + 3 NADPH + 4 H(+) [RHEA:13801]

Pathway: hydrogen sulfide biosynthesis (sulfur metabolism) in Peribacillus simplex.
